Organism: Marchantia polymorpha
Source: MapMan bin assignment (MapMan store resource 538)

Component ARP4 (1):
mapoly0063s0059

Component YAF9 (1):
mapoly0169s0015

Recruitment factor component SWC4 (2):
mapoly0165s0024, mapoly0092s0082

MapMan bin: Chromatin organisation > nucleosome remodeling > SWR1 chromatin remodeling complex > SWR1/NuA4-complexes shared module
Identifier: 12.4.4.7
Parent bin: Chromatin organisation > nucleosome remodeling > SWR1 chromatin remodeling complex
Child terms with annotated genes: Chromatin organisation > nucleosome remodeling > SWR1 chromatin remodeling complex > SWR1/NuA4-complexes shared module > component ARP4 (1); Chromatin organisation > nucleosome remodeling > SWR1 chromatin remodeling complex > SWR1/NuA4-complexes shared module > component YAF9 (1); Chromatin organisation > nucleosome remodeling > SWR1 chromatin remodeling complex > SWR1/NuA4-complexes shared module > recruitment factor component SWC4 (2)
